Alanine, aspartate and glutamate metabolism - Dermatobacter hominis
KEGG pathway dhi00250
Organism: Dermatobacter hominis (Prokaryotes > Bacteria > Actinomycetota > Dermatobacter)
Projected from a reference pathway through KEGG orthologs, so not all of it need apply to this organism.
Class: Metabolism > Amino acid metabolism

GABA (gamma-Aminobutyrate) shunt (module M00027, complete in this genome):
1) L-Glutamate => 4-Aminobutanoate. L-Glutamate <=> 4-Aminobutanoate + CO2 (R00261, EC 4.1.1.15). Catalysed by glutamate decarboxylase: LH044_05445.
2) 4-Aminobutanoate <=> Succinate semialdehyde. 4-Aminobutanoate + 2-Oxoglutarate <=> Succinate semialdehyde + L-Glutamate (R01648, EC 2.6.1.19). Catalysed by 4-aminobutyrate aminotransferase: LH044_13165.
3) Succinate semialdehyde => Succinate. Succinate semialdehyde + NAD+ + H2O <=> Succinate + NADH + H+ (R00713, EC 1.2.1.16). Catalysed by succinate-semialdehyde dehydrogenase / glutarate-semialdehyde dehydrogenase: LH044_15770. Alternatively: Succinate semialdehyde + NADP+ + H2O <=> Succinate + NADPH + H+ (R00714, EC 1.2.1.16, 1.2.1.79). Catalysed by succinate-semialdehyde dehydrogenase / glutarate-semialdehyde dehydrogenase: LH044_15770.

Further reactions:
  L-Glutamate <=> Ammonia + 2-Oxoglutarate. L-Glutamate + NADP+ + H2O <=> 2-Oxoglutarate + Ammonia + NADPH + H+ (R00248, EC 1.4.1.13, 1.4.1.4). Catalysed by glutamate dehydrogenase (NADP+): gdhA (LH044_08685); glutamate synthase (NADPH) large chain: gltB (LH044_02850); glutamate synthase (NADPH) small chain: LH044_02845.
  L-Glutamine + 2-Oxoglutarate => L-Glutamate. 2 L-Glutamate + NADP+ <=> L-Glutamine + 2-Oxoglutarate + NADPH + H+ (R00114, EC 1.4.1.13). Catalysed by glutamate synthase (NADPH) large chain: gltB; glutamate synthase (NADPH) small chain: LH044_02845.
  L-Glutamate => L-Glutamine. ATP + L-Glutamate + Ammonia <=> ADP + Orthophosphate + L-Glutamine (R00253, EC 6.3.1.2). Catalysed by glutamine synthetase: LH044_02950, LH044_13820, LH044_13825.
  L-Glutamine => Ammonia + L-Glutamate. L-Glutamine + H2O <=> L-Glutamate + Ammonia (R00256, EC 3.5.1.2, 6.3.5.5). Catalysed by glutaminase: glsA (LH044_18205); carbamoyl-phosphate synthase large subunit: carB (LH044_01345); carbamoyl-phosphate synthase small subunit: carA (LH044_01335); phosphoribosylformylglycinamidine synthase subunit PurQ / glutaminase: purQ (LH044_12165).
  L-Glutamine => Carbamoyl phosphate. 2 ATP + L-Glutamine + HCO3- + H2O <=> 2 ADP + Orthophosphate + L-Glutamate + Carbamoyl phosphate (R00575, EC 6.3.5.5). Catalysed by carbamoyl-phosphate synthase large subunit: carB; carbamoyl-phosphate synthase small subunit: carA.
  L-Glutamine => D-Glucosamine 6-phosphate. L-Glutamine + D-Fructose 6-phosphate <=> L-Glutamate + D-Glucosamine 6-phosphate (R00768, EC 2.6.1.16). Catalysed by glutamine---fructose-6-phosphate transaminase (isomerizing): LH044_10860.
  L-Glutamine => 5-Phosphoribosylamine. 5-Phosphoribosylamine + Diphosphate + L-Glutamate <=> L-Glutamine + 5-Phospho-alpha-D-ribose 1-diphosphate + H2O (R01072, EC 2.4.2.14). Catalysed by amidophosphoribosyltransferase: purF (LH044_12140).
  Pyruvate => L-Alanine. L-Alanine + NAD+ + H2O <=> Pyruvate + Ammonia + NADH + H+ (R00396, EC 1.4.1.1). Catalysed by alanine dehydrogenase: ald (LH044_17910).
  L-Aspartate <=> Oxaloacetate. L-Aspartate + 2-Oxoglutarate <=> Oxaloacetate + L-Glutamate (R00355, EC 2.6.1.1). Catalysed by aspartate aminotransferase: LH044_05975.
  L-Aspartate => Oxaloacetate. L-Aspartate + H2O + Oxygen <=> Oxaloacetate + Ammonia + Hydrogen peroxide (R00357, EC 1.4.3.16). Catalysed by L-aspartate oxidase: LH044_14035.
  L-Aspartate <=> L-Asparagine. ATP + L-Aspartate + L-Glutamine + H2O <=> AMP + Diphosphate + L-Asparagine + L-Glutamate (R00578, EC 6.3.5.4). Catalysed by asparagine synthase (glutamine-hydrolysing): asnB (LH044_11285).
  L-Aspartate => N6-(1,2-Dicarboxyethyl)-AMP. GTP + IMP + L-Aspartate <=> GDP + Orthophosphate + N6-(1,2-Dicarboxyethyl)-AMP (R01135, EC 6.3.4.4). Catalysed by adenylosuccinate synthase: LH044_12210.
  N6-(1,2-Dicarboxyethyl)-AMP => Fumarate. N6-(1,2-Dicarboxyethyl)-AMP <=> Fumarate + AMP (R01083, EC 4.3.2.2). Catalysed by adenylosuccinate lyase: purB (LH044_12180).
  L-Aspartate => N-Carbamoyl-L-aspartate. Carbamoyl phosphate + L-Aspartate <=> Orthophosphate + N-Carbamoyl-L-aspartate (R01397, EC 2.1.3.2). Catalysed by aspartate carbamoyltransferase catalytic subunit: LH044_01325.
  L-Aspartate => N-(L-Arginino)succinate. ATP + L-Citrulline + L-Aspartate <=> AMP + Diphosphate + N-(L-Arginino)succinate (R01954, EC 6.3.4.5). Catalysed by argininosuccinate synthase: LH044_01525.
  N-(L-Arginino)succinate => Fumarate. N-(L-Arginino)succinate <=> Fumarate + L-Arginine (R01086, EC 4.3.2.1). Catalysed by argininosuccinate lyase: argH (LH044_01530).

Compounds on the reference map, across all species:
Ammonia; Pyruvate; L-Glutamate; 2-Oxoglutarate; Oxaloacetate; L-Alanine; Succinate; L-Aspartate; L-Glutamine; Fumarate; L-Asparagine; Citrate; Carbamoyl phosphate; Succinate semialdehyde; 4-Aminobutanoate; D-Glucosamine 6-phosphate; D-Aspartate; N-Carbamoyl-L-aspartate; 2-Oxoglutaramate; N-Acetyl-L-aspartate; 2-Oxosuccinamate; 5-Phosphoribosylamine; N-(L-Arginino)succinate; N6-(1,2-Dicarboxyethyl)-AMP; (S)-1-Pyrroline-5-carboxylate; N-Acetylaspartylglutamate; beta-Citryl-L-glutamate; N-Acetylaspartylglutamylglutamate

Modules complete in this genome:
  GABA (gamma-Aminobutyrate) shunt (M00027)

Related pathways:
  Glycolysis / Gluconeogenesis; Citrate cycle (TCA cycle); Arginine biosynthesis; Purine metabolism; Pyrimidine metabolism; Glycine, serine and threonine metabolism; Monobactam biosynthesis; Lysine biosynthesis; Arginine and proline metabolism; Histidine metabolism; beta-Alanine metabolism; Cyanoamino acid metabolism; D-Amino acid metabolism; Glutathione metabolism; Amino sugar and nucleotide sugar metabolism; Pyruvate metabolism; Glyoxylate and dicarboxylate metabolism; Butanoate metabolism; C5-Branched dibasic acid metabolism; Nicotinate and nicotinamide metabolism; Pantothenate and CoA biosynthesis; Porphyrin metabolism; Nitrogen metabolism
